Protein translocation > chloroplast > outer envelope TOC translocation system > regulatory kinase (KOG1)
Cenchrus purpureus, MapMan bin assignment (PLAZA 5.0)

Identifier: 23.1.2.6
Parent bin: Protein translocation > chloroplast > outer envelope TOC translocation system

Genes assigned to this bin (3):
- GWHGAORA029357
- GWHGAORA057120
- GWHGAORA029446
